Organism: Homo sapiens
Evidence: text mining, prediction, high-throughput screens or automatic expansion of pathway diagrams; not curated as such by hand

Text-mined or predicted regulation:
1. Transcription factors without a cited paper, each regulates transcription of [this gene product]: CEBPA, CTCF, ESR1, FOS, HNF4A, MITF, TFAP2C [PAZAR, DoRothEA confidence D]; E2F1 [ARACNe-GTEx, PAZAR, DoRothEA confidence D]

Target: SAMM50
Identifier: Q9Y512
Protein name: Sorting and assembly machinery component 50 homolog